Organism: Stenotrophomonas acidaminiphila. Proteins placed by automatic annotation (unreviewed entries).

Sub-pathway: dUMP from dCTP (dUTP route)
Step 1 of 2: dCTP deaminase (EC 3.5.4.13). Genes: dcd (AOT14_23820, A0A0R0E1Q2)
  dCTP + H2O + H(+) = dUTP + NH4(+) [RHEA:22680]
Step 2 of 2: dUTP diphosphatase (EC 3.6.1.23). Genes: dut (AOT14_05630, A0A0S1AW29)
  dUTP + H2O = dUMP + diphosphate + H(+) [RHEA:10248]

Pathway: dUMP biosynthesis (pyrimidine metabolism) in Stenotrophomonas acidaminiphila.
